MapMan bin: Cell cycle organisation > mitosis and meiosis > chromatin condensation > condensin II complex > component CAP-H2
Species: Spirodela polyrhiza
Database: MapMan bin assignment (PLAZA 5.0)
Identifier: 13.3.1.3.3
Parent bin: Cell cycle organisation > mitosis and meiosis > chromatin condensation > condensin II complex

Genes assigned to this bin (1):
- Spipo14G0050600
